UDP-N-acetyl-alpha-D-glucosamine biosynthesis in Sphingobium cloacae

Class: Nucleotide-sugar biosynthesis. Proteins placed by automatic annotation (unreviewed entries).

Sub-pathway: UDP-N-acetyl-alpha-D-glucosamine from N-acetyl-alpha-D-glucosamine 1-phosphate
Step 1 of 1: UDP-N-acetylglucosamine diphosphorylase (EC 2.7.7.23); glucosamine-1-phosphate N-acetyltransferase (EC 2.3.1.157). Genes: glmU (SCLO_1014440, A0A1E1F1U6)
  N-acetyl-alpha-D-glucosamine 1-phosphate + UTP + H(+) = UDP-N-acetyl-alpha-D-glucosamine + diphosphate [RHEA:13509]
  alpha-D-glucosamine 1-phosphate + acetyl-CoA = N-acetyl-alpha-D-glucosamine 1-phosphate + CoA + H(+) [RHEA:13725]
